One subsystem of Path2Models BMID000000141432, a genome-scale metabolic model of Cyanidioschyzon merolae strain 10D: 32 reactions and 44 genes.
The model assigns no subsystems; reactions are grouped by the KEGG pathway of their KEGG reaction, so a group may be only a fragment of its pathway. Arrows are two-way because the pipeline did not curate directions.

reaction | equation | compartment | EC | gene rule | PMID
Succinate:ubiquinone oxidoreductase | succinate(2-) + Ubiquinone ⇌ Ubiquinol + fumarate(2-) | intracellular | 1.3.5.1 | CYME_CMT582C | -
(S)-malate hydro-lyase (fumarate-forming) | H2O + fumarate(2-) ⇌ (S)-malate | intracellular | 4.2.1.2 | CYME_CMD058C | -
(S)-malate:NAD+ oxidoreductase | H(+) + NADH(2-) + oxaloacetate ⇌ NAD(+) + (S)-malate | intracellular | 1.1.1.299, 1.1.1.37, 1.1.1.38 | CYME_CMP193C or CYME_CMT611C | -
(S)-Malate:NADP+ oxidoreductase(oxaloacetate-decarboxylating) | CO(2) + pyruvate + NADPH ⇌ NADP(+) + (S)-malate | intracellular | 1.1.1.38, 1.1.1.39, 1.1.1.40, 4.1.1.3 | CYME_CMJ051C | -
(S)-malate:NAD+ oxidoreductase (decarboxylating) | NAD(+) + (S)-malate ⇌ NADH(2-) + CO(2) + pyruvate | intracellular | 1.1.1.38, 1.1.1.39, 1.1.1.40, 4.1.1.3 | CYME_CMJ051C | -
pyruvate:thiamin diphosphate acetaldehydetransferase (decarboxylating) | H(+) + H(+) + pyruvate + Thiamine diphosphate ⇌ CO(2) + 2-Hydroxyethyl-ThPP | intracellular | 1.2.4.1, 2.2.1.6, 4.1.1.1 | CYME_CMS327C or CYME_CMT256C or CYME_CMI273C or CYME_CMM299C or CYME_CMN017C or CYME_CMN233C or CYME_CMQ234C | -
R03270 | H(+) + [Dihydrolipoyllysine-residue acetyltransferase] S-acetyldihydrolipoyllysine + Thiamine diphosphate ⇌ 2-Hydroxyethyl-ThPP + Enzyme N6-(lipoyl)lysine | intracellular | 1.2.4.1 | CYME_CMS327C or CYME_CMT256C or CYME_CMI273C or CYME_CMM299C or CYME_CMN017C or CYME_CMN233C or CYME_CMQ234C | -
enzyme N6-(dihydrolipoyl)lysine:NAD+ oxidoreductase | H(+) + NADH(2-) + Enzyme N6-(lipoyl)lysine ⇌ dihydrolipoylprotein + NAD(+) | intracellular | 1.8.1.4 | CYME_CMM299C or CYME_CMQ234C or CYME_CMF068C or CYME_CMJ055C or CYME_CMH008C or CYME_CML146C or CYME_CML168C or CYME_CMI273C or CYME_CMN017C or CYME_CMN233C or CYME_CMS327C or CYME_CMT256C | -
acetyl-CoA:enzyme N6-(dihydrolipoyl)lysine S-acetyltransferase | dihydrolipoylprotein + acetyl-CoA(4-) ⇌ CoA + [Dihydrolipoyllysine-residue acetyltransferase] S-acetyldihydrolipoyllysine | intracellular | 2.3.1.12 | CYME_CMI273C or CYME_CMN017C or CYME_CMN233C or CYME_CMM299C or CYME_CMQ234C or CYME_CMS327C or CYME_CMT256C | -
Acetaldehyde:NAD+ oxidoreductase | H2O + acetaldehyde + NAD(+) ⇌ 2 H(+) + NADH(2-) + acetate | intracellular | 1.17.1.4, 1.2.1.18, 1.2.1.19, 1.2.1.21, 1.2.1.22, 1.2.1.24, 1.2.1.28, 1.2.1.3, 1.2.1.31, 1.2.1.32, 1.2.1.36, 1.2.1.39, 1.2.1.41, 1.2.1.46, 1.2.1.47, 1.2.1.48, 1.2.1.5, 1.2.1.69, 1.2.1.8, 1.5.1.12 | CYME_CMO345C | -
ATP:acetate adenylyltransferase | H(+) + acetate + ATP ⇌ diphosphate(3-) + acetyl AMP | intracellular | 6.2.1.1 | CYME_CMK098C | -
acetyl adenylate:CoA acetyltransferase | H(+) + AMP + acetyl-CoA(4-) ⇌ CoA + acetyl AMP | intracellular | 6.2.1.1 | CYME_CMK098C | -
Acetaldehyde:NADP+ oxidoreductase | H2O + NADP(+) + acetaldehyde ⇌ 2 H(+) + acetate + NADPH | intracellular | 1.2.1.3, 1.2.1.4, 1.2.1.5 | CYME_CMO345C | -
Acetyl phosphate phosphohydrolase | H2O + acetyl phosphate(2-) ⇌ H(+) + acetate + phosphate | intracellular | 3.6.1.7 | CYME_CMO164C | -
Acetate:CoA ligase (ADP-forming) | CoA + acetate + ATP ⇌ acetyl-CoA(4-) + ADP + phosphate | intracellular | 6.2.1.13 | CYME_CMK098C | -
Acetyl-CoA:acetyl-CoA C-acetyltransferase | CoA + acetoacetyl-CoA(4-) ⇌ 2 acetyl-CoA(4-) | intracellular | 2.3.1.16, 2.3.1.9 | CYME_CMA042C or CYME_CME087C | -
acetyl-CoA:3-methyl-2-oxobutanoate C-acetyltransferase (thioester-hydrolysing, carboxymethyl-forming) | H2O + acetyl-CoA(4-) + 3-methyl-2-oxobutanoate ⇌ H(+) + CoA + (2S)-2-isopropylmalate(2-) | intracellular | 2.3.3.13, 4.1.3.12 | CYME_CMO208C or CYME_CMQ337C | -
Acetyl-CoA:carbon-dioxide ligase (ADP-forming) | H(+) + malonyl-CoA(5-) + ADP + phosphate ⇌ acetyl-CoA(4-) + ATP + bicarbonate | intracellular | 6.4.1.2 | CYME_CMM188C or CYME_CMS299C or accA | -
Acetyl-CoA:formate C-acetyltransferase | CoA + pyruvate ⇌ acetyl-CoA(4-) + formate | intracellular | 1.97.1.4, 2.3.1.54 | CYME_CMI273C or CYME_CMM299C or CYME_CMN017C or CYME_CMN233C or CYME_CMQ234C or CYME_CMS327C or CYME_CMT256C | -
pyruvate:ferredoxin 2-oxidoreductase (CoA-acetylating) | H(+) + CO(2) + reduced ferredoxin + acetyl-CoA(4-) ⇌ CoA + oxidized ferredoxin + pyruvate | intracellular | 1.2.7.-, 1.2.7.1 | CYME_CMI273C or CYME_CMM299C or CYME_CMN017C or CYME_CMN233C or CYME_CMQ234C or CYME_CMS327C or CYME_CMT256C | -
(S)-Lactate:NAD+ oxidoreductase | H(+) + NADH(2-) + pyruvate ⇌ (S)-lactate + NAD(+) | intracellular | 1.1.1.27 | CYME_CMA145C or CYME_CMC188C or CYME_CMI306C or CYME_CMJ002C or CYME_CMK006C | -
(S)-Lactate:ferricytochrome-c 2-oxidoreductase | 2 H(+) + pyruvate + 2 ferrocytochrome c ⇌ (S)-lactate + 2 ferricytochrome c | intracellular | 1.1.2.3 | CYME_CMA145C or CYME_CMC188C or CYME_CMI306C or CYME_CMJ002C or CYME_CMK006C | -
(S)-Lactate:oxaloacetate oxidoreductase | pyruvate + (S)-malate ⇌ (S)-lactate + oxaloacetate | intracellular | 1.1.99.7 | CYME_CMA145C or CYME_CMC188C or CYME_CMI306C or CYME_CMJ002C or CYME_CMK006C | -
ATP:oxaloacetate carboxy-lyase (transphosphorylating;phosphoenolpyruvate-forming) | CO(2) + ADP + phosphoenolpyruvate ⇌ ATP + oxaloacetate | intracellular | 4.1.1.49 | CMN285C or CYME_CME095C | -
phosphate:oxaloacetate carboxy-lyase (adding phosphate;phosphoenolpyruvate-forming) | H(+) + oxaloacetate + phosphate ⇌ CO(2) + H2O + phosphoenolpyruvate | intracellular | 4.1.1.31 | CYME_CME095C or CMN285C | -
GTP:oxaloacetate carboxy-lyase (adding GTP;phosphoenolpyruvate-forming) | H(+) + oxaloacetate + GTP ⇌ CO(2) + GDP(2-) + phosphoenolpyruvate | intracellular | 4.1.1.32 | CYME_CME095C or CMN285C | -
ITP:oxaloacetate carboxy-lyase (adding ITP; phosphoenolpyruvate-forming) | H(+) + CO(2) + phosphoenolpyruvate + IDP ⇌ ITP(3-) + oxaloacetate | intracellular | 4.1.1.32, 4.1.1.49 | CYME_CME095C or CMN285C | -
ATP:pyruvate 2-O-phosphotransferase | pyruvate + ATP ⇌ H(+) + ADP + phosphoenolpyruvate | intracellular | 2.7.1.40 | CYME_CMA030C or CYME_CMC021C or CYME_CMK041C or CYME_CMP260C or CYME_CMK060C or CYME_CML110C or CYME_CMF012C | -
ATP:pyruvate,water phosphotransferase | H2O + pyruvate + ATP ⇌ 2 H(+) + AMP + phosphoenolpyruvate + phosphate | intracellular | 2.7.9.2 | CYME_CMF012C or CYME_CMA030C or CYME_CMC021C or CYME_CMK041C or CYME_CMP260C | -
NTP:pyruvate O2-phosphotransferase | pyruvate + ribonucleoside triphosphate ⇌ ribonucleoside diphosphate + phosphoenolpyruvate | intracellular | 2.7.1.40 | CYME_CMA030C or CYME_CMC021C or CYME_CMK041C or CYME_CMP260C or CYME_CMF012C | -
(R)-S-Lactoylglutathione methylglyoxal-lyase (isomerizing) | methylglyoxal + glutathione ⇌ (R)-S-lactoylglutathionate(1-) | intracellular | 4.4.1.5 | CYME_CMD108C or CYME_CMR395C | -
(R)-S-Lactoylglutathione hydrolase | H(+) + (R)-lactate + glutathione ⇌ (R)-S-lactoylglutathionate(1-) + H2O | intracellular | 3.1.2.6 | CYME_CMT117C | -

Genes: CYME_CMO345C, CYME_CMS327C, CYME_CMT256C, CYME_CMI273C, CYME_CMM299C, CYME_CMN017C, CYME_CMN233C, CYME_CMQ234C, CYME_CMA145C, CYME_CMC188C, CYME_CMI306C, CYME_CMJ002C, CYME_CMK006C, CYME_CMA030C, CYME_CMC021C, CYME_CMK041C, CYME_CMP260C, CYME_CMK060C, CYME_CML110C, CYME_CMF012C, CYME_CMF068C, CYME_CMJ055C, CYME_CMH008C, CYME_CML146C, CYME_CML168C, CMN285C, CYME_CME095C, CYME_CMT582C, CYME_CMD058C, CYME_CMP193C, CYME_CMT611C, CYME_CMA042C, CYME_CME087C, CYME_CMO208C, CYME_CMQ337C, CYME_CMD108C, CYME_CMR395C, CYME_CMT117C, CYME_CMJ051C, CYME_CMK098C, CYME_CMM188C, CYME_CMS299C, accA, CYME_CMO164C

Subsystem: Pyruvate metabolism